Peptidoglycan recycling in Acaryochloris thomasi RCC1774

Class: Cell wall biogenesis. Proteins placed by automatic annotation (unreviewed entries).

Member: anhydro-N-acetylmuramic acid kinase (EC 2.7.1.170). Genes: anmK_1 (C1752_04378, A0A2W1JDM8)
  1,6-anhydro-N-acetyl-beta-muramate + ATP + H2O = N-acetyl-D-muramate 6-phosphate + ADP + H(+) [RHEA:24952]
